Threonine and Lysine Metabolism in Acidithiobacillus thiooxidans ATCC 19377
Subsystem of EMBL GEMs Acidithiobacillus thiooxidans ATCC 19377, a genome-scale metabolic model of Acidithiobacillus thiooxidans ATCC 19377. It holds 12 reactions and 12 genes.
The model file names no subsystems; reactions are grouped by the subsystem or pathway that their identifiers have in BiGG, VMH, KEGG or MetaCyc, so a group may be only a fragment of its pathway.

- L-Aspartate 4-semialdehyde + Nicotinamide adenine dinucleotide phosphate + Phosphate <-> 4-Phospho-L-aspartate + H+ + Nicotinamide adenine dinucleotide phosphate - reduced in the cytosol. Aspartate-semialdehyde dehydrogenase (EC 1.2.1.11), encoded by WP_010642097.1.
- L-Aspartate + ATP <-> 4-Phospho-L-aspartate + ADP in the cytosol. Aspartate kinase (EC 2.7.2.4), encoded by WP_010641528.1.
- L-Allo-threonine + Nicotinamide adenine dinucleotide phosphate <-> L-2-Amino-3-oxobutanoate + H+ + Nicotinamide adenine dinucleotide phosphate - reduced in the cytosol. L-allo-threonine dehydrogenase (EC 1.1.1.381), encoded by WP_010637850.1.
- L-Aspartate 4-semialdehyde + Pyruvate -> 2,3-Dihydrodipicolinate + H+ + 2 H2O in the cytosol. Dihydrodipicolinate synthase, encoded by WP_010640381.1.
- 2,3-Dihydrodipicolinate + H+ + Nicotinamide adenine dinucleotide phosphate - reduced -> Nicotinamide adenine dinucleotide phosphate + 2,3,4,5-Tetrahydrodipicolinate in the cytosol. Dihydrodipicolinate reductase (NADPH) (EC 1.3.1.26), encoded by WP_010637088.1.
- H2O + Succinyl-CoA + 2,3,4,5-Tetrahydrodipicolinate -> Coenzyme A + N-Succinyl-2-L-amino-6-oxoheptanedioate in the cytosol. Tetrahydrodipicolinate succinylase (EC 2.3.1.117), encoded by WP_010638127.1.
- 2-Oxoglutarate + N-Succinyl-LL-2,6-diaminoheptanedioate <-> L-Glutamate + N-Succinyl-2-L-amino-6-oxoheptanedioate in the cytosol. Succinyldiaminopimelate transaminase (EC 2.6.1.17), encoded by WP_010638128.1.
- ATP + L-Homoserine -> ADP + H+ + O-Phospho-L-homoserine in the cytosol. Homoserine kinase (EC 2.7.1.39), encoded by WP_010640788.1.
- H2O + O-Phospho-L-homoserine -> Phosphate + L-Threonine in the cytosol. Threonine synthase (EC 4.2.3.1), encoded by WP_010637124.1.
- H2O + N-Succinyl-LL-2,6-diaminoheptanedioate -> LL-2,6-Diaminoheptanedioate + Succinate in the cytosol. Succinyl-diaminopimelate desuccinylase (EC 3.5.1.18), encoded by WP_010638125.1.
- LL-2,6-Diaminoheptanedioate <-> Meso-2,6-Diaminoheptanedioate in the cytosol. Diaminopimelate epimerase (EC 5.1.1.7), encoded by WP_029316173.1.
- Meso-2,6-Diaminoheptanedioate + H+ -> CO2 + L-Lysine in the cytosol. Diaminopimelate decarboxylase (EC 4.1.1.20), encoded by WP_010639482.1.

Genes: WP_010642097.1, WP_010641528.1, WP_010637850.1, WP_010639482.1, WP_029316173.1, WP_010637088.1, WP_010640381.1, WP_010640788.1, WP_010638125.1, WP_010638128.1, WP_010638127.1, WP_010637124.1